adenosine nucleotides degradation I

Organism: Hordeum vulgare subsp. vulgare
Source: BarleyCyc enzyme list, placed on PMN pathways by enzyme name (computationally predicted pathway/genome database)

Reaction steps:
1. H+ + AMP + H2O => IMP + ammonium (EC 3.5.4.17, 3.5.4.6; AMP-DEAMINASE-RXN)
   enzyme: AMP deaminase, encoded by HORVU.MOREX.r3.1HG0061730, HORVU.MOREX.r3.2HG0108200
2. IMP + H2O + NAD+ <=> XMP + NADH + H+ (EC 1.1.1.205; IMP-DEHYDROG-RXN)
   enzyme: inosine 5'-monophosphate dehydrogenase, encoded by HORVU.MOREX.r3.5HG0514980
3. XMP + H2O => xanthosine + phosphate (EC 3.1.3.5; XMPXAN-RXN)
   no enzyme is linked to this step in the database
4. xanthosine + H2O => D-ribofuranose + xanthine (EC 3.2.2.1; RXN0-363)
   no enzyme is linked to this step in the database
5. IMP + H2O => inosine + phosphate (EC 3.1.3.99, 3.1.3.5; RXN-7607)
   no enzyme is linked to this step in the database
   follows step 1
6. inosine + H2O => D-ribofuranose + hypoxanthine (EC 3.2.2.2; INOSINE-NUCLEOSIDASE-RXN)
   enzyme: inosine nucleosidase, encoded by HORVU.MOREX.r3.7HG0662960, HORVU.MOREX.r3.1HG0062450, HORVU.MOREX.r3.1HG0062760, HORVU.MOREX.r3.1HG0062770, HORVU.MOREX.r3.1HG0062800, HORVU.MOREX.r3.3HG0232920
7. hypoxanthine + NAD+ + H2O => xanthine + NADH + H+ (EC 1.17.1.4; RXN-7682)
   no enzyme is linked to this step in the database
8. xanthine + NAD+ + H2O <=> urate + NADH + H+ (EC 1.17.1.4; RXN0-901)
   enzyme: xanthine:NAD+ oxidoreductase, encoded by HORVU.MOREX.r3.1HG0052290
   follows step 4

Genes (10): HORVU.MOREX.r3.1HG0061730, HORVU.MOREX.r3.2HG0108200, HORVU.MOREX.r3.5HG0514980, HORVU.MOREX.r3.7HG0662960, HORVU.MOREX.r3.1HG0062450, HORVU.MOREX.r3.1HG0062760, HORVU.MOREX.r3.1HG0062770, HORVU.MOREX.r3.1HG0062800, HORVU.MOREX.r3.3HG0232920, HORVU.MOREX.r3.1HG0052290

Identifier: PWY-6596
Synonyms: purine nucleotide catabolism
Pathway class: Adenosine Nucleotide Degradation
Part of: purine nucleotides degradation I (plants)
Evidence in the reference record: computational

Summary (from the reference record of this pathway):
General Background The distinction between nucleoside degradation and salvage is not always straight forward. A general rule is that degradation pathways start with the nucleotide forms and convert them to simpler forms, eventually leading to complete mineralization, while salvage pathways start with either the nucleoside or the free base form, and convert those to the nucleotide forms. Nucleotide recycling is achieved by a combination of both types - a nucleotide is partially degraded via a degradation pathway, but the products are shuttled into a salvage pathway rather then towrds complete mineralization. About This Pathway In most plants, purine nucleotides are completely degraded to CO2 and ammonia via the ureides S-allantoin and allantoate. This degradation proceeds via the intermediates xanthine and urate. The initial step of AMP degradation is the conversion of AMP to IMP, which is converted to xanthine in two alternative routes, via xanthosine or hypoxanthine. The product of this pathway, urate, is converted to to S-allantoin as described in urate degradation to allantoin. The plant pathway is very similar to that found in mammals. However, mammals do not have the enzyme guanosine deaminase (EC 3.5.4.15) [PMID 14725335] (see purine nucleotides degradation II (aerobic)).
